Integrated stress response (ISR) signaling pathway - Candidatus Mycobacterium methanotrophicum
KEGG pathway mmeh04156
Organism: Candidatus Mycobacterium methanotrophicum (Prokaryotes > Bacteria > Actinomycetota > Mycobacterium)
Derived from the reference map by orthology, which does not show that the pathway is active here.
Only part of this genome's gene assignments is listed here.
Class: Cellular Processes > Cell growth and death

[Genes]
- dnaK (M5I08_22695): molecular chaperone DnaK [K04043]
- groL (M5I08_08130): chaperonin GroEL [K04077; EC 5.6.1.7]
- groL (M5I08_21175): chaperonin GroEL [K04077; EC 5.6.1.7]
- htpG (M5I08_10650): molecular chaperone HtpG [K04079]
